A KEGG organism pathway
Organism: Paramormyrops kingsleyae (Eukaryotes > Animals > Fishes > other Teleostei)
The steps and any description are KEGG's general ones. This genome's genes are matched to them by orthology.

Genes
skp1 (111839552): S-phase kinase-associated protein 1 [K03094]
skp1 (111847937): S-phase kinase-associated protein 1 [K03094]
csnk2b (111839047): casein kinase II subunit beta [K03115]
csnk2b (111842727): casein kinase II subunit beta [K03115]
max (111838905): protein max isoform X1 [K04453]
111843207: CREB-binding protein-like isoform X1 [K04498; EC 2.3.1.48]
ep300a (111845232): histone acetyltransferase p300-like isoform X1 [K04498; EC 2.3.1.48]
111853235: histone acetyltransferase p300-like isoform X1 [K04498; EC 2.3.1.48]
crebbpa (111860582): CREB-binding protein-like isoform X1 [K04498; EC 2.3.1.48]
111845446: transcription factor Dp-1-like [K04683]
tfdp1b (111855931): transcription factor Dp-1 [K04683]
111833046: histone deacetylase 1 [K06067; EC 3.5.1.98]
hdac2 (111842990): histone deacetylase 2 [K06067; EC 3.5.1.98]
111854208: histone deacetylase 1-like [K06067; EC 3.5.1.98]
111833177: ubiquitin-conjugating enzyme E2 D2-like isoform X1 [K06689; EC 2.3.2.23]
111836741: ubiquitin-conjugating enzyme E2 D2 [K06689; EC 2.3.2.23]
111843768: ubiquitin-conjugating enzyme E2 D4-like isoform X1 [K06689; EC 2.3.2.23]
ube2d2 (111852997): ubiquitin-conjugating enzyme E2 D2 [K06689; EC 2.3.2.23]
ube2d1b (111853660): ubiquitin-conjugating enzyme E2 D1 [K06689; EC 2.3.2.23]
111853949: ubiquitin-conjugating enzyme E2 D2-like isoform X1 [K06689; EC 2.3.2.23]
ube2d4 (111857534): ubiquitin-conjugating enzyme E2 D4 isoform X1 [K06689; EC 2.3.2.23]
bap1 (111833096): ubiquitin carboxyl-terminal hydrolase BAP1 [K08588; EC 3.4.19.12]
yy1a (111852424): transcriptional repressor protein YY1 isoform X1 [K09201]
e2f6 (111850698): transcription factor E2F6-like isoform X1 [K09390]
foxk1 (111845478): forkhead box protein K1-like [K09404]
foxk2a (111849616): forkhead box protein K2 [K09404]
111854080: forkhead box protein K1-like [K09404]
111856011: forkhead box protein K2-like [K09404]
ogt.1 (111843708): UDP-N-acetylglucosamine--peptide N-acetylglucosaminyltransferase 110 kDa subunit isoform X1 [K09667; EC 2.4.1.255]
kdm2ab (111836283): lysine-specific demethylase 2A-like isoform X1 [K10276; EC 1.14.11.27]
kdm2b (111839265): lysine-specific demethylase 2B isoform X1 [K10276; EC 1.14.11.27]
kdm2bb (111842213): lysine-specific demethylase 2B-like isoform X1 [K10276; EC 1.14.11.27]
kdm2aa (111861052): lysine-specific demethylase 2A-like isoform X1 [K10276; EC 1.14.11.27]
rnf2 (111840096): E3 ubiquitin-protein ligase RING2 isoform X1 [K10695; EC 2.3.2.27]
111850593: E3 ubiquitin-protein ligase RING2-A-like isoform X1 [K10695; EC 2.3.2.27]
rbbp7 (111850249): histone-binding protein RBBP7 [K10752]
rbbp4 (111854300): histone-binding protein RBBP4 isoform X1 [K10752]
ezh2 (111834007): histone-lysine N-methyltransferase EZH2 isoform X1 [K11430; EC 2.1.1.356]
111854999: histone-lysine N-methyltransferase EZH2-like [K11430; EC 2.1.1.356]
cbx2 (111855945): chromobox protein homolog 2-like [K11451]
cbx4 (111833586): E3 SUMO-protein ligase CBX4 isoform X1 [K11452; EC 2.3.2.-]
111843199: E3 SUMO-protein ligase CBX4-like [K11452; EC 2.3.2.-]
cbx7b (111845235): chromobox protein homolog 7 [K11454]
111846417: chromobox protein homolog 8-like isoform X1 [K11454]
cbx8b (111833462): chromobox protein homolog 8 [K11455]
111843316: chromobox protein homolog 8-like [K11455]
phc1 (111833971): polyhomeotic-like protein 1 [K11456]
phc2b (111852039): polyhomeotic-like protein 2 isoform X1 [K11457]
phc2a (111859162): polyhomeotic-like protein 2 isoform X1 [K11457]
phc3a (111850459): polyhomeotic-like protein 3 isoform X1 [K11458]
bmi1a (111837856): polycomb complex protein BMI-1-A-like isoform X1 [K11459]
111858971: polycomb complex protein BMI-1-like isoform X1 [K11459]
scmh1 (111841693): polycomb protein SCMH1 [K11461]
eed (111842478): polycomb protein EED [K11462]
suz12b (111833559): polycomb protein suz12-B-like isoform X1 [K11463]
111853208: polycomb protein suz12-B-like isoform X1 [K11463]
scml2 (111838176): sex comb on midleg-like protein 2 isoform X1 [K11465]
111850265: sex comb on midleg-like protein 2 isoform X1 [K11465]
phf1 (111838486): PHD finger protein 1-like isoform X1 [K11467]
111853535: PHD finger protein 1-like isoform X1 [K11467]
yaf2 (111851281): YY1-associated factor 2 [K11468]
111858645: YY1-associated factor 2-like isoform X1 [K11468]
rybpb (111834541): RING1 and YY1-binding protein B-like [K11469]
111842328: RING1 and YY1-binding protein B-like [K11469]
pcgf6 (111836926): polycomb group RING finger protein 6 isoform X1 [K11470]
asxl1 (111839806): putative Polycomb group protein ASXL1 isoform X1 [K11471]
asxl2 (111851537): putative Polycomb group protein ASXL2 isoform X1 [K11471]
asxl3 (111854336): putative Polycomb group protein ASXL3 isoform X1 [K11471]
jarid2b (111843951): protein Jumonji-like [K11478]
111850412: protein Jumonji-like isoform X1 [K11478]
111835424: aurora kinase B-like isoform X1 [K11479; EC 2.7.11.1]
111852950: aurora kinase B-like isoform X1 [K11479; EC 2.7.11.1]
mtf2 (111846463): metal-response element-binding transcription factor 2 isoform X1 [K11485]
phf19 (111855451): PHD finger protein 19 isoform X1 [K11486]
111845777: polycomb group RING finger protein 1-like isoform X1 [K11487]
pcgf1 (111859336): polycomb group RING finger protein 1 isoform X1 [K11487]
pcgf3 (111835473): polycomb group RING finger protein 3 [K11488]
111855391: polycomb group RING finger protein 3-like [K11488]
pcgf5b (111859567): polycomb group RING finger protein 5 [K11489]
cbx3b (111838987): chromobox protein homolog 3-like isoform X1 [K11586]
cbx3a (111846950): chromobox protein homolog 3-like [K11586]
dcaf7 (111843325): DDB1- and CUL4-associated factor 7-like [K11805]
111854104: DDB1- and CUL4-associated factor 7 [K11805]
usp7 (111849192): ubiquitin carboxyl-terminal hydrolase 7 isoform X1 [K11838; EC 3.4.19.12]
usp45 (111844506): ubiquitin carboxyl-terminal hydrolase 45 isoform X1 [K11844; EC 3.4.19.12]
usp16 (111851306): ubiquitin carboxyl-terminal hydrolase 16 isoform X1 [K11844; EC 3.4.19.12]
tex10 (111844208): pre-rRNA-processing protein IPI1 [K14827]
111842672: WD repeat-containing protein 5-like [K14963]
111847444: WD repeat-containing protein 5 [K14963]
hcfc1b (111856142): host cell factor 1-like isoform X1 [K14966]
hcfc1a (111857038): host cell factor 1-like isoform X1 [K14966]
111842507: histone-lysine N-methyltransferase EZH1-like [K17451; EC 2.1.1.356]
111855907: histone-lysine N-methyltransferase EZH1-like isoform X1 [K17451; EC 2.1.1.356]
aebp2 (111851211): zinc finger protein AEBP2-like [K17452]
111857191: zinc finger protein AEBP2-like isoform X1 [K17452]
auts2a (111854733): autism susceptibility gene 2 protein isoform X1 [K23214]
bcor (111838208): BCL-6 corepressor isoform X1 [K23215]
111850259: BCL-6 corepressor-like isoform X1 [K23215]
111846104: methyl-CpG-binding domain protein 5-like [K23219]
mbd5 (111849459): methyl-CpG-binding domain protein 5 isoform X1 [K23219]
mgaa (111852517): MAX gene-associated protein [K23399]
bcorl1 (111836524): BCL-6 corepressor-like protein 1 [K26199]
fbrs (111850728): autism susceptibility gene 2 protein homolog isoform X1 [K26253]
fbrsl1 (111844134): autism susceptibility gene 2 protein-like isoform X1 [K26254]
111849987: autism susceptibility gene 2 protein-like isoform X1 [K26254]
sfmbt1 (111840588): scm-like with four MBT domains protein 1 isoform X1 [K26269]
sfmbt2 (111842419): LOW QUALITY PROTEIN: scm-like with four MBT domains protein 2 [K26269]
mbd6 (111835301): methyl-CpG-binding domain protein 6 isoform X1 [K26585]

Name of this pathway: Polycomb repressive complex - Paramormyrops kingsleyae
KEGG pathway pki03083
Class: Genetic Information Processing > Chromosome
